Organism: Hucho hucho. Proteins placed by automatic annotation (unreviewed entries).

Member: alpha-1,3-mannosyl-glycoprotein 2-beta-N-acetylglucosaminyltransferase (EC 2.4.1.101). Genes: ENSHHUG00000011797.1 (A0A4W5KNR8), ENSHHUG00000023357.1 (A0A4W5MHH1), ENSHHUG00000035648.1 (A0A4W5PGX4), ENSHHUG00000042414.1 (A0A4W5Q8B5)
  N(4)-(alpha-D-Man-(1->3)-[alpha-D-Man-(1->3)-[alpha-D-Man-(1->6)]-alpha-D-Man-(1->6)]-beta-D-Man-(1->4)-beta-D-GlcNAc-(1->4)-beta-D-GlcNAc)-L-asparaginyl-[protein] (N-glucan mannose isomer 5A1,2) + UDP-N-acetyl-alpha-D-glucosamine = N(4)-{beta-D-GlcNAc-(1->2)-alpha-D-Man-(1->3)-[alpha-D-Man-(1->3)-[alpha-D-Man-(1->6)]-alpha-D-Man-(1->6)]-beta-D-Man-(1->4)-beta-D-GlcNAc-(1->4)-beta-D-GlcNAc}-L-asparaginyl-[protein] + UDP + H(+) [RHEA:11456]
Member: glycoprotein 6-alpha-L-fucosyltransferase (EC 2.4.1.68). Genes: ENSHHUG00000033693.1 (A0A4W5NWL2), ENSHHUG00000052742.1 (A0A4W5S128)
  N(4)-{beta-D-GlcNAc-(1->2)-alpha-D-Man-(1->3)-[beta-D-GlcNAc-(1->2)-alpha-D-Man-(1->6)]-beta-D-Man-(1->4)-beta-D-GlcNAc-(1->4)-beta-D-GlcNAc}-L-asparaginyl-[protein] + GDP-beta-L-fucose = an N(4)-{beta-D-GlcNAc-(1->2)-alpha-D-Man-(1->3)-[beta-D-GlcNAc-(1->2)-alpha-D-Man-(1->6)]-beta-D-Man-(1->4)-beta-D-GlcNAc-(1->4)-[alpha-L-Fuc-(1->6)]-beta-D-GlcNAc}-L-asparaginyl-[protein] + GDP + H(+) [RHEA:12985]
Member: UDP-N-acetylglucosamine--dolichyl-phosphate N-acetylglucosaminephosphotransferase (EC 2.7.8.15). Genes: ENSHHUG00000040604.1 (A0A4W5Q4V8)
  a di-trans,poly-cis-dolichyl phosphate + UDP-N-acetyl-alpha-D-glucosamine = an N-acetyl-alpha-D-glucosaminyl-diphospho-di-trans,poly-cis-dolichol + UMP [RHEA:13289]
Member: dolichyldiphosphatase (EC 3.6.1.43). Genes: ENSHHUG00000002008.1 (A0A4W5JEY0), ENSHHUG00000015413.1 (A0A4W5LGI6)
  a di-trans,poly-cis-dolichyl diphosphate + H2O = a di-trans,poly-cis-dolichyl phosphate + phosphate + H(+) [RHEA:14385]
Member: xylosylprotein 4-beta-galactosyltransferase (EC 2.4.1.133). Genes: ENSHHUG00000028212.1 (A0A4W5N478), ENSHHUG00000051822.1 (A0A4W5RIM9)
  3-O-(beta-D-xylosyl)-L-seryl-[protein] + UDP-alpha-D-galactose = 3-O-(beta-D-galactosyl-(1->4)-beta-D-xylosyl)-L-seryl-[protein] + UDP + H(+) [RHEA:15297]
Member: N-acetylgalactosaminide beta-1,3-galactosyltransferase (EC 2.4.1.122). Genes: ENSHHUG00000002903.1 (A0A4W5JLW5), ENSHHUG00000009541.1 (A0A4W5KE34), ENSHHUG00000010753.1 (A0A4W5KL76), ENSHHUG00000031931.1 (A0A4W5NV02), ENSHHUG00000035865.1 (A0A4W5PEE5), ENSHHUG00000040086.1 (A0A4W5PT86), ENSHHUG00000043749.1 (A0A4W5QB87)
  an N-acetyl-alpha-D-galactosaminyl derivative + UDP-alpha-D-galactose = a beta-D-galactosyl-(1->3)-N-acetyl-alpha-D-galactosaminyl derivative + UDP + H(+) [RHEA:15621]
Member: alpha-1,6-mannosyl-glycoprotein 6-beta-N-acetylglucosaminyltransferase (EC 2.4.1.155). Genes: ENSHHUG00000005577.1 (A0A4W5JW77), ENSHHUG00000005627.1 (A0A4W5KFG8), ENSHHUG00000010118.1 (A0A4W5KVW1), ENSHHUG00000024903.1 (A0A4W5MPD1), ENSHHUG00000027986.1 (A0A4W5N354), ENSHHUG00000033113.1 (A0A4W5NZS7), ENSHHUG00000035228.1 (A0A4W5P3S3), ENSHHUG00000034796.1 (A0A4W5P564), ENSHHUG00000034807.1 (A0A4W5P8Y5), ENSHHUG00000035230.1 (A0A4W5PB07), ENSHHUG00000051648.1 (A0A4W5RHR6), ENSHHUG00000050883.1 (A0A4W5RPL3)
  N(4)-{beta-D-GlcNAc-(1->2)-[beta-D-GlcNAc-(1->4)]-alpha-D-Man-(1->3)-[beta-D-GlcNAc-(1->2)-alpha-D-Man-(1->6)]-beta-D-Man-(1->4)-beta-D-GlcNAc-(1->4)-beta-D-GlcNAc}-L-asparaginyl-[protein] + UDP-N-acetyl-alpha-D-glucosamine = N(4)-{beta-D-GlcNAc-(1->2)-[beta-D-GlcNAc-(1->4)]-alpha-D-Man-(1->3)-[beta-D-GlcNAc-(1->2)-[beta-D-GlcNAc-(1->6)]-alpha-D-Man-(1->6)]-beta-D-Man-(1->4)-beta-D-GlcNAc-(1->4)-beta-D-GlcNAc}-L-asparaginyl-[protein] + UDP + H(+) [RHEA:16921]
Member: dolichyl-phosphate-mannose--protein mannosyltransferase (EC 2.4.1.109). Genes: ENSHHUG00000021245.1 (A0A4W5M6Y4)
  a di-trans,poly-cis-dolichyl beta-D-mannosyl phosphate + L-seryl-[protein] = 3-O-(alpha-D-mannosyl)-L-seryl-[protein] + a di-trans,poly-cis-dolichyl phosphate + H(+) [RHEA:17377]
  a di-trans,poly-cis-dolichyl beta-D-mannosyl phosphate + L-threonyl-[protein] = 3-O-(alpha-D-mannosyl)-L-threonyl-[protein] + a di-trans,poly-cis-dolichyl phosphate + H(+) [RHEA:53396]
Member: N-acetyllactosamine synthase (EC 2.4.1.90). Genes: ENSHHUG00000002740.1 (A0A4W5K1X3), ENSHHUG00000007241.1 (A0A4W5K7L7), ENSHHUG00000010921.1 (A0A4W5L298), ENSHHUG00000014957.1 (A0A4W5LE37), ENSHHUG00000029547.1 (A0A4W5NFM6), ENSHHUG00000030030.1 (A0A4W5NK16), B4GALT1 (A0A4W5PMR7), ENSHHUG00000039807.1 (A0A4W5PS11), ENSHHUG00000044271.1 (A0A4W5QHL4), ENSHHUG00000043218.1 (A0A4W5QIG1)
  N-acetyl-D-glucosamine + UDP-alpha-D-galactose = beta-D-galactosyl-(1->4)-N-acetyl-D-glucosamine + UDP + H(+) [RHEA:17745]
Member: N-acetyllactosamine synthase (EC 2.4.1.90); neolactotriaosylceramide beta-1,4-galactosyltransferase (EC 2.4.1.275); beta-N-acetylglucosaminylglycopeptide beta-1,4-galactosyltransferase (EC 2.4.1.38). Genes: ENSHHUG00000012762.1 (A0A4W5L775)
  N-acetyl-D-glucosamine + UDP-alpha-D-galactose = beta-D-galactosyl-(1->4)-N-acetyl-D-glucosamine + UDP + H(+) [RHEA:17745]
  a beta-D-GlcNAc-(1->3)-beta-D-Gal-(1->4)-beta-D-Glc-(1<->1)-Cer(d18:1(4E)) + UDP-alpha-D-galactose = a neolactoside nLc4Cer(d18:1(4E)) + UDP + H(+) [RHEA:31499]
  an N-acetyl-beta-D-glucosaminyl derivative + UDP-alpha-D-galactose = a beta-D-galactosyl-(1->4)-N-acetyl-beta-D-glucosaminyl derivative + UDP + H(+) [RHEA:22932]
  a neolactoside IV(3)-beta-GlcNAc-nLc4Cer + UDP-alpha-D-galactose = a neolactoside nLc6Cer + UDP + H(+) [RHEA:62548]
  a beta-D-glucosylceramide + UDP-alpha-D-galactose = a beta-D-galactosyl-(1->4)-beta-D-glucosyl-(1<->1)-ceramide + UDP + H(+) [RHEA:62552]
Member: N-acetylglucosaminyl-proteoglycan 4-beta-glucuronosyltransferase (EC 2.4.1.225); glucuronosyl-N-acetylglucosaminyl-proteoglycan 4-alpha-N-acetylglucosaminyltransferase (EC 2.4.1.224). Genes: EXT1 (A0A4W5KD61), ENSHHUG00000024767.1 (A0A4W5MM64), ENSHHUG00000031281.1 (A0A4W5NJ26), ENSHHUG00000031393.1 (A0A4W5NJW5), ENSHHUG00000031470.1 (A0A4W5NSR8), ENSHHUG00000042015.1 (A0A4W5QCL3)
  3-O-{alpha-D-GlcNAc-[(1->4)-beta-D-GlcA-(1->4)-alpha-D-GlcNAc](n)-(1->4)-beta-D-GlcA-(1->3)-beta-D-Gal-(1->3)-beta-D-Gal-(1->4)-beta-D-Xyl}-L-seryl-[protein] + UDP-alpha-D-glucuronate = 3-O-{[(1->4)-beta-D-GlcA-(1->4)-alpha-D-GlcNAc](n+1)-(1->4)-beta-D-GlcA-(1->3)-beta-D-Gal-(1->3)-beta-D-Gal-(1->4)-beta-D-Xyl}-L-seryl-[protein] + UDP + H(+) [RHEA:20908]
  3-O-{[(1->4)-beta-D-GlcA-(1->4)-alpha-D-GlcNAc](n)-(1->4)-beta-D-GlcA-(1->3)-beta-D-Gal-(1->3)-beta-D-Gal-(1->4)-beta-D-Xyl}-L-seryl-[protein] + UDP-N-acetyl-alpha-D-glucosamine = 3-O-{alpha-D-GlcNAc-[(1->4)-beta-D-GlcA-(1->4)-alpha-D-GlcNAc](n)-(1->4)-beta-D-GlcA-(1->3)-beta-D-Gal-(1->3)-beta-D-Gal-(1->4)-beta-D-Xyl}-L-seryl-[protein] + UDP + H(+) [RHEA:16213]
Member: dolichyl-phosphate beta-D-mannosyltransferase (EC 2.4.1.83). Genes: ENSHHUG00000032517.1 (A0A4W5NSZ3), ENSHHUG00000048925.1 (A0A4W5REJ6)
  a di-trans,poly-cis-dolichyl phosphate + GDP-alpha-D-mannose = a di-trans,poly-cis-dolichyl beta-D-mannosyl phosphate + GDP [RHEA:21184]
Member: dolichyl-diphosphooligosaccharide--protein glycotransferase (EC 2.4.99.18). Genes: ENSHHUG00000002844.1 (A0A4W5JJJ8), ENSHHUG00000017997.1 (A0A4W5LQS2), ENSHHUG00000026321.1 (A0A4W5MV73), ENSHHUG00000032620.1 (A0A4W5NZR8)
  a di-trans,poly-cis-dolichyl diphosphooligosaccharide + L-asparaginyl-[protein] = N(4)-(oligosaccharide-(1->4)-N-acetyl-beta-D-glucosaminyl-(1->4)-N-acetyl-beta-D-glucosaminyl)-L-asparaginyl-[protein] + a di-trans,poly-cis-dolichyl diphosphate + H(+) [RHEA:22980]
Member: galactosylgalactosylxylosylprotein 3-beta-glucuronosyltransferase (EC 2.4.1.135). Genes: ENSHHUG00000000492.1 (A0A4W5JCZ1), ENSHHUG00000007257.1 (A0A4W5KNA9), ENSHHUG00000030271.1 (A0A4W5NEB3), ENSHHUG00000030778.1 (A0A4W5NP74), ENSHHUG00000049592.1 (A0A4W5RAI0), ENSHHUG00000050725.1 (A0A4W5RGD5), ENSHHUG00000050235.1 (A0A4W5RKZ2)
  3-O-(beta-D-galactosyl-(1->3)-beta-D-galactosyl-(1->4)-beta-D-xylosyl)-L-seryl-[protein] + UDP-alpha-D-glucuronate = 3-O-(beta-D-GlcA-(1->3)-beta-D-Gal-(1->3)-beta-D-Gal-(1->4)-beta-D-Xyl)-L-seryl-[protein] + UDP + H(+) [RHEA:24168]
Member: GDP-Man:Man1GlcNAc2-PP-dolichol alpha-1,3-mannosyltransferase (EC 2.4.1.132); GDP-Man:Man2GlcNAc2-PP-dolichol alpha-1,6-mannosyltransferase (EC 2.4.1.257). Genes: ENSHHUG00000050270.1 (A0A4W5RDZ7)
  a beta-D-Man-(1->4)-beta-D-GlcNAc-(1->4)-alpha-D-GlcNAc-diphospho-di-trans,poly-cis-dolichol + GDP-alpha-D-mannose = an alpha-D-Man-(1->3)-beta-D-Man-(1->4)-beta-D-GlcNAc-(1->4)-alpha-D-GlcNAc-diphospho-di-trans,poly-cis-dolichol + GDP + H(+) [RHEA:29515]
  an alpha-D-Man-(1->3)-beta-D-Man-(1->4)-beta-D-GlcNAc-(1->4)-alpha-D-GlcNAc-diphospho-di-trans,poly-cis-dolichol + GDP-alpha-D-mannose = an alpha-D-Man-(1->3)-[alpha-D-Man-(1->6)]-beta-D-Man-(1->4)-beta-D-GlcNAc-(1->4)-alpha-D-GlcNAc-diphospho-di-trans,poly-cis-dolichol + GDP + H(+) [RHEA:29519]
Member: GDP-Man:Man3GlcNAc2-PP-dolichol alpha-1,2-mannosyltransferase (EC 2.4.1.131). Genes: ALG11 (A0A4W5MPR1), ENSHHUG00000035351.1 (A0A4W5PBJ6)
  an alpha-D-Man-(1->3)-[alpha-D-Man-(1->6)]-beta-D-Man-(1->4)-beta-D-GlcNAc-(1->4)-alpha-D-GlcNAc-diphospho-di-trans,poly-cis-dolichol + 2 GDP-alpha-D-mannose = an alpha-D-Man-(1->2)-alpha-D-Man-(1->2)-alpha-D-Man-(1->3)-[alpha-D-Man-(1->6)]-beta-D-Man-(1->4)-beta-D-GlcNAc-(1->4)-alpha-D-GlcNAc-diphospho-di-trans,poly-cis-dolichol + 2 GDP + 2 H(+) [RHEA:29523]
Member: dolichyl-P-Man:Man5GlcNAc2-PP-dolichol alpha-1,3-mannosyltransferase (EC 2.4.1.258). Genes: ENSHHUG00000027456.1 (A0A4W5N0N6), ENSHHUG00000042138.1 (A0A4W5QCU1)
  an alpha-D-Man-(1->2)-alpha-D-Man-(1->2)-alpha-D-Man-(1->3)-[alpha-D-Man-(1->6)]-beta-D-Man-(1->4)-beta-D-GlcNAc-(1->4)-alpha-D-GlcNAc-diphospho-di-trans,poly-cis-dolichol + a di-trans,poly-cis-dolichyl beta-D-mannosyl phosphate = an alpha-D-Man-(1->2)-alpha-D-Man-(1->2)-alpha-D-Man-(1->3)-[alpha-D-Man-(1->3)-alpha-D-Man-(1->6)]-beta-D-Man-(1->4)-beta-D-GlcNAc-(1->4)-alpha-D-GlcNAc-diphospho-di-trans,poly-cis-dolichol + a di-trans,poly-cis-dolichyl phosphate + H(+) [RHEA:29527]
Member: dolichyl-P-Man:Man7GlcNAc2-PP-dolichol alpha-1,6-mannosyltransferase (EC 2.4.1.260). Genes: ENSHHUG00000030281.1 (A0A4W5NJR3), ENSHHUG00000049692.1 (A0A4W5RHV0)
  an alpha-D-Man-(1->2)-alpha-D-Man-(1->2)-alpha-D-Man-(1->3)-[alpha-D-Man-(1->2)-alpha-D-Man-(1->3)-alpha-D-Man-(1->6)]-beta-D-Man-(1->4)-beta-D-GlcNAc-(1->4)-alpha-D-GlcNAc-diphospho-di-trans,poly-cis-dolichol + a di-trans,poly-cis-dolichyl beta-D-mannosyl phosphate = an alpha-D-Man-(1->2)-alpha-D-Man-(1->2)-alpha-D-Man-(1->3)-[alpha-D-Man-(1->2)-alpha-D-Man-(1->3)-[alpha-D-Man-(1->6)]-alpha-D-Man-(1->6)]-beta-D-Man-(1->4)-beta-D-GlcNAc-(1->4)-alpha-D-GlcNAc-diphospho-di-trans,poly-cis-dolichol + a di-trans,poly-cis-dolichyl phosphate + H(+) [RHEA:29535]
Member: dolichyl-P-Glc:Man9GlcNAc2-PP-dolichol alpha-1,3-glucosyltransferase (EC 2.4.1.267). Genes: ENSHHUG00000017105.1 (A0A4W5LLP4), ENSHHUG00000052422.1 (A0A4W5S034)
  an alpha-D-Man-(1->2)-alpha-D-Man-(1->2)-alpha-D-Man-(1->3)-[alpha-D-Man-(1->2)-alpha-D-Man-(1->3)-[alpha-D-Man-(1->2)-alpha-D-Man-(1->6)]-alpha-D-Man-(1->6)]-beta-D-Man-(1->4)-beta-D-GlcNAc-(1->4)-alpha-D-GlcNAc-diphospho-di-trans,poly-cis-dolichol + a di-trans,poly-cis-dolichyl beta-D-glucosyl phosphate = an alpha-D-Glc-(1->3)-alpha-D-Man-(1->2)-alpha-D-Man-(1->2)-alpha-D-Man-(1->3)-[alpha-D-Man-(1->2)-alpha-D-Man-(1->3)-[alpha-D-Man-(1->2)-alpha-D-Man-(1->6)]-alpha-D-Man-(1->6)]-beta-D-Man-(1->4)-beta-D-GlcNAc-(1->4)-alpha-D-GlcNAc-diphospho-di-trans,poly-cis-dolichol + a di-trans,poly-cis-dolichyl phosphate + H(+) [RHEA:30635]
Member: glucosylceramide beta-1,4-galactosyltransferase (EC 2.4.1.274). Genes: ENSHHUG00000008434.1 (A0A4W5KTW9), ENSHHUG00000047372.1 (A0A4W5R6A9)
  a beta-D-glucosyl-(1<->1')-N-acylsphing-4-enine + UDP-alpha-D-galactose = a beta-D-Gal-(1->4)-beta-D-Glc-(1<->1)-Cer(d18:1(4E)) + UDP + H(+) [RHEA:31495]
Member: protein O-mannose beta-1,4-N-acetylglucosaminyltransferase (EC 2.4.1.312). Genes: ENSHHUG00000033018.1 (A0A4W5NVN0)
  3-O-(alpha-D-mannosyl)-L-threonyl-[protein] + UDP-N-acetyl-alpha-D-glucosamine = 3-O-(N-acetyl-beta-D-glucosaminyl-(1->4)-alpha-D-mannosyl)-L-threonyl-[protein] + UDP + H(+) [RHEA:37663]
Member. Genes: ENSHHUG00000043343.1 (A0A4W5QN93)
  3-O-[beta-D-Xyl-(1->4)-Rib-ol-P-Rib-ol-P-3-beta-D-GalNAc-(1->3)-beta-D-GlcNAc-(1->4)-(O-6-P-alpha-D-Man)]-Thr-[protein] + UDP-alpha-D-glucuronate = 3-O-[beta-D-GlcA-(1->3)-beta-D-Xyl-(1->4)-Rib-ol-P-Rib-ol-P-3-beta-D-GalNAc-(1->3)-beta-D-GlcNAc-(1->4)-(O-6-P-alpha-D-Man)]-Thr-[protein] + UDP + H(+) [RHEA:46860]
Member: polypeptide N-acetylgalactosaminyltransferase (EC 2.4.1.41). Genes: ENSHHUG00000001973.1 (A0A4W5JEV4), ENSHHUG00000001822.1 (A0A4W5JF17), ENSHHUG00000000145.1 (A0A4W5JL37), ENSHHUG00000005762.1 (A0A4W5K0K3), ENSHHUG00000016465.1 (A0A4W5LJC5), ENSHHUG00000019695.1 (A0A4W5M199), ENSHHUG00000021332.1 (A0A4W5M796), ENSHHUG00000023405.1 (A0A4W5MF40), ENSHHUG00000027114.1 (A0A4W5N3Q4), ENSHHUG00000029976.1 (A0A4W5NFB3), ENSHHUG00000031596.1 (A0A4W5NKS2), ENSHHUG00000034152.1 (A0A4W5P5K0), ENSHHUG00000045579.1 (A0A4W5QKP2), ENSHHUG00000047384.1 (A0A4W5R5U6), ENSHHUG00000052671.1 (A0A4W5RMS1)
  L-threonyl-[protein] + UDP-N-acetyl-alpha-D-galactosamine = a 3-O-[N-acetyl-alpha-D-galactosaminyl]-L-threonyl-[protein] + UDP + H(+) [RHEA:52424]
  L-seryl-[protein] + UDP-N-acetyl-alpha-D-galactosamine = a 3-O-[N-acetyl-alpha-D-galactosaminyl]-L-seryl-[protein] + UDP + H(+) [RHEA:23956]
Member: ditrans,polycis-polyprenyl diphosphate synthase [(2E,6E)-farnesyl diphosphate specific] (EC 2.5.1.87). Genes: ENSHHUG00000026743.1 (A0A4W5N0M5), ENSHHUG00000030112.1 (A0A4W5NDH4)
  n isopentenyl diphosphate + (2E,6E)-farnesyl diphosphate = a di-trans,poly-cis-polyprenyl diphosphate + n diphosphate [RHEA:53008]
Member: dolichyl-phosphate-mannose--protein mannosyltransferase (EC 2.4.1.109). Genes: ENSHHUG00000021245.1 (A0A4W5M5T6), ENSHHUG00000043151.1 (A0A4W5QHX8)
  a di-trans,poly-cis-dolichyl beta-D-mannosyl phosphate + L-threonyl-[protein] = 3-O-(alpha-D-mannosyl)-L-threonyl-[protein] + a di-trans,poly-cis-dolichyl phosphate + H(+) [RHEA:53396]
  a di-trans,poly-cis-dolichyl beta-D-mannosyl phosphate + L-seryl-[protein] = 3-O-(alpha-D-mannosyl)-L-seryl-[protein] + a di-trans,poly-cis-dolichyl phosphate + H(+) [RHEA:17377]
Member: D-ribitol-5-phosphate cytidylyltransferase (EC 2.7.7.40). Genes: ENSHHUG00000012057.1 (A0A4W5L306)
  D-ribulose 5-phosphate + CTP + H(+) = CDP-D-ribulose + diphosphate [RHEA:53612]
  D-ribitol 5-phosphate + CTP + H(+) = CDP-L-ribitol + diphosphate [RHEA:12456]
  D-ribose 5-phosphate + CTP + H(+) = CDP-D-ribose + diphosphate [RHEA:53872]
Member: D-ribitol-5-phosphate cytidylyltransferase (EC 2.7.7.40). Genes: ENSHHUG00000012057.1 (A0A4W5L5F6)
  D-ribulose 5-phosphate + CTP + H(+) = CDP-D-ribulose + diphosphate [RHEA:53612]
  D-ribose 5-phosphate + CTP + H(+) = CDP-D-ribose + diphosphate [RHEA:53872]
  D-ribitol 5-phosphate + CTP + H(+) = CDP-L-ribitol + diphosphate [RHEA:12456]
Member: D-ribitol-5-phosphate cytidylyltransferase (EC 2.7.7.40). Genes: ENSHHUG00000029100.1 (A0A4W5NEU7)
  D-ribose 5-phosphate + CTP + H(+) = CDP-D-ribose + diphosphate [RHEA:53872]
  D-ribitol 5-phosphate + CTP + H(+) = CDP-L-ribitol + diphosphate [RHEA:12456]
  D-ribulose 5-phosphate + CTP + H(+) = CDP-D-ribulose + diphosphate [RHEA:53612]
Member. Genes: ENSHHUG00000035579.1 (A0A4W5PGM4)
  3-O-(alpha-D-mannosyl)-L-threonyl-[protein] + UDP-N-acetyl-alpha-D-glucosamine = 3-O-(N-acetyl-beta-D-glucosaminyl-(1->2)-alpha-D-mannosyl)-L-threonyl-[protein] + UDP + H(+) [RHEA:54128]
Member. Genes: ENSHHUG00000000271.1 (A0A4W5J8I6), ENSHHUG00000021363.1 (A0A4W5M964), ENSHHUG00000035536.1 (A0A4W5PE05), ENSHHUG00000040712.1 (A0A4W5PZB8)
  an N-acetyl-alpha-neuraminyl-(2->3)-beta-D-galactosyl-(1->4)-N-acetyl-beta-D-glucosaminyl derivative + GDP-beta-L-fucose = an alpha-Neu5Ac-(2->3)-beta-D-Gal-(1->4)-[alpha-L-Fuc-(1->3)]-beta-D-GlcNAc derivative + GDP + H(+) [RHEA:56076]
Member: 4-galactosyl-N-acetylglucosaminide 3-alpha-L-fucosyltransferase (EC 2.4.1.152). Genes: ENSHHUG00000044930.1 (A0A4W5QSZ1)
  an N-acetyl-alpha-neuraminyl-(2->3)-beta-D-galactosyl-(1->4)-N-acetyl-beta-D-glucosaminyl derivative + GDP-beta-L-fucose = an alpha-Neu5Ac-(2->3)-beta-D-Gal-(1->4)-[alpha-L-Fuc-(1->3)]-beta-D-GlcNAc derivative + GDP + H(+) [RHEA:56076]
  a beta-D-galactosyl-(1->4)-N-acetyl-beta-D-glucosaminyl derivative + GDP-beta-L-fucose = a beta-D-galactosyl-(1->4)-[alpha-L-fucosyl-(1->3)]-N-acetyl-beta-D-glucosaminyl derivative + GDP + H(+) [RHEA:14257]
  a neolactoside nLc4Cer + GDP-beta-L-fucose = a neolactoside III(3)-alpha-Fuc-nLc4Cer + GDP + H(+) [RHEA:48376]
  an alpha-Neu5Ac-(2->3)-beta-D-Gal-(1->4)-beta-D-GlcNAc-(1->3)-beta-D-Gal-(1->4)-beta-D-GlcNAc derivative + GDP-beta-L-fucose = an alpha-Neu5Ac-(2->3)-beta-D-Gal-(1->4)-beta-D-GlcNAc-(1->3)-beta-D-Gal-(1->4)-[alpha-L-Fuc-(1->3)]-beta-D-GlcNAc derivative + GDP + H(+) [RHEA:68044]
  alpha-D-galactosyl-(1->3)-beta-D-galactosyl-(1->4)-N-acetyl-beta-D-glucosaminyl-(1->3)-beta-D-galactosyl-(1->4)-beta-D-glucosyl-(1<->1')-ceramide + GDP-beta-L-fucose = a neolactoside IV(3)-alpha-Gal,III(3)-alpha-Fuc-nLc4Cer + GDP + H(+) [RHEA:48380]
  alpha-N-glycoloylneuraminosyl-(2->3)-beta-D-galactosyl-(1->4)-N-acetyl-beta-D-glucosaminyl-(1->3)-beta-D-galactosyl-(1->4)-N-acetyl-beta-D-glucosaminyl-(1->3)-beta-D-galactosyl-(1->4)-beta-D-glucosyl-(1<->1')-ceramide + GDP-beta-L-fucose = alpha-N-glycoloylneuraminosyl-(2->3)-beta-D-galactosyl-(1->4)-N-acetyl-beta-D-glucosaminyl-(1->3)-beta-D-galactosyl-(1->4)-[alpha-L-fucosyl-(1->3)]-N-acetyl-beta-D-glucosaminyl-(1->3)-beta-D-galactosyl-(1->4)-beta-D-glucosyl-(1<->1')-ceramide + GDP + H(+) [RHEA:48388]
  an alpha-L-Fuc-(1->2)-beta-D-Gal-(1->4)-beta-D-GlcNAc derivative + GDP-beta-L-fucose = an alpha-L-Fuc-(1->2)-beta-D-Gal-(1->4)-[alpha-L-Fuc-(1->3)]-beta-D-GlcNAc derivative + GDP + H(+) [RHEA:77191]
  beta-D-Gal-(1->4)-beta-D-GlcNAc-(1->3)-beta-D-Gal-(1->4)-D-Glc + GDP-beta-L-fucose = beta-D-Gal-(1->4)-[alpha-L-Fuc-(1->3)]-beta-D-GlcNAc-(1->3)-beta-D-Gal-(1->4)-D-Glc + GDP + H(+) [RHEA:77187]
Member: 4-galactosyl-N-acetylglucosaminide 3-alpha-L-fucosyltransferase (EC 2.4.1.152). Genes: ENSHHUG00000045872.1 (A0A4W5QXZ6)
  an N-acetyl-alpha-neuraminyl-(2->3)-beta-D-galactosyl-(1->4)-N-acetyl-beta-D-glucosaminyl derivative + GDP-beta-L-fucose = an alpha-Neu5Ac-(2->3)-beta-D-Gal-(1->4)-[alpha-L-Fuc-(1->3)]-beta-D-GlcNAc derivative + GDP + H(+) [RHEA:56076]
  a beta-D-galactosyl-(1->4)-N-acetyl-beta-D-glucosaminyl derivative + GDP-beta-L-fucose = a beta-D-galactosyl-(1->4)-[alpha-L-fucosyl-(1->3)]-N-acetyl-beta-D-glucosaminyl derivative + GDP + H(+) [RHEA:14257]
  a neolactoside nLc4Cer + GDP-beta-L-fucose = a neolactoside III(3)-alpha-Fuc-nLc4Cer + GDP + H(+) [RHEA:48376]
  an alpha-Neu5Ac-(2->3)-beta-D-Gal-(1->4)-beta-D-GlcNAc-(1->3)-beta-D-Gal-(1->4)-beta-D-GlcNAc derivative + GDP-beta-L-fucose = an alpha-Neu5Ac-(2->3)-beta-D-Gal-(1->4)-beta-D-GlcNAc-(1->3)-beta-D-Gal-(1->4)-[alpha-L-Fuc-(1->3)]-beta-D-GlcNAc derivative + GDP + H(+) [RHEA:68044]
  alpha-N-glycoloylneuraminosyl-(2->3)-beta-D-galactosyl-(1->4)-N-acetyl-beta-D-glucosaminyl-(1->3)-beta-D-galactosyl-(1->4)-N-acetyl-beta-D-glucosaminyl-(1->3)-beta-D-galactosyl-(1->4)-beta-D-glucosyl-(1<->1')-ceramide + GDP-beta-L-fucose = alpha-N-glycoloylneuraminosyl-(2->3)-beta-D-galactosyl-(1->4)-N-acetyl-beta-D-glucosaminyl-(1->3)-beta-D-galactosyl-(1->4)-[alpha-L-fucosyl-(1->3)]-N-acetyl-beta-D-glucosaminyl-(1->3)-beta-D-galactosyl-(1->4)-beta-D-glucosyl-(1<->1')-ceramide + GDP + H(+) [RHEA:48388]
  beta-D-Gal-(1->4)-beta-D-GlcNAc-(1->3)-beta-D-Gal-(1->4)-D-Glc + GDP-beta-L-fucose = beta-D-Gal-(1->4)-[alpha-L-Fuc-(1->3)]-beta-D-GlcNAc-(1->3)-beta-D-Gal-(1->4)-D-Glc + GDP + H(+) [RHEA:77187]
  alpha-D-galactosyl-(1->3)-beta-D-galactosyl-(1->4)-N-acetyl-beta-D-glucosaminyl-(1->3)-beta-D-galactosyl-(1->4)-beta-D-glucosyl-(1<->1')-ceramide + GDP-beta-L-fucose = a neolactoside IV(3)-alpha-Gal,III(3)-alpha-Fuc-nLc4Cer + GDP + H(+) [RHEA:48380]
  an alpha-L-Fuc-(1->2)-beta-D-Gal-(1->4)-beta-D-GlcNAc derivative + GDP-beta-L-fucose = an alpha-L-Fuc-(1->2)-beta-D-Gal-(1->4)-[alpha-L-Fuc-(1->3)]-beta-D-GlcNAc derivative + GDP + H(+) [RHEA:77191]
Member: 4-galactosyl-N-acetylglucosaminide 3-alpha-L-fucosyltransferase (EC 2.4.1.152). Genes: ENSHHUG00000026978.1 (A0A4W5N2X3)
  an N-acetyl-alpha-neuraminyl-(2->3)-beta-D-galactosyl-(1->4)-N-acetyl-beta-D-glucosaminyl derivative + GDP-beta-L-fucose = an alpha-Neu5Ac-(2->3)-beta-D-Gal-(1->4)-[alpha-L-Fuc-(1->3)]-beta-D-GlcNAc derivative + GDP + H(+) [RHEA:56076]
  a beta-D-galactosyl-(1->4)-N-acetyl-beta-D-glucosaminyl derivative + GDP-beta-L-fucose = a beta-D-galactosyl-(1->4)-[alpha-L-fucosyl-(1->3)]-N-acetyl-beta-D-glucosaminyl derivative + GDP + H(+) [RHEA:14257]
  a neolactoside nLc4Cer + GDP-beta-L-fucose = a neolactoside III(3)-alpha-Fuc-nLc4Cer + GDP + H(+) [RHEA:48376]
  an alpha-Neu5Ac-(2->3)-beta-D-Gal-(1->4)-beta-D-GlcNAc-(1->3)-beta-D-Gal-(1->4)-beta-D-GlcNAc derivative + GDP-beta-L-fucose = an alpha-Neu5Ac-(2->3)-beta-D-Gal-(1->4)-beta-D-GlcNAc-(1->3)-beta-D-Gal-(1->4)-[alpha-L-Fuc-(1->3)]-beta-D-GlcNAc derivative + GDP + H(+) [RHEA:68044]
  beta-D-Gal-(1->4)-beta-D-GlcNAc-(1->3)-beta-D-Gal-(1->4)-D-Glc + GDP-beta-L-fucose = beta-D-Gal-(1->4)-[alpha-L-Fuc-(1->3)]-beta-D-GlcNAc-(1->3)-beta-D-Gal-(1->4)-D-Glc + GDP + H(+) [RHEA:77187]
  alpha-D-galactosyl-(1->3)-beta-D-galactosyl-(1->4)-N-acetyl-beta-D-glucosaminyl-(1->3)-beta-D-galactosyl-(1->4)-beta-D-glucosyl-(1<->1')-ceramide + GDP-beta-L-fucose = a neolactoside IV(3)-alpha-Gal,III(3)-alpha-Fuc-nLc4Cer + GDP + H(+) [RHEA:48380]
  an alpha-L-Fuc-(1->2)-beta-D-Gal-(1->4)-beta-D-GlcNAc derivative + GDP-beta-L-fucose = an alpha-L-Fuc-(1->2)-beta-D-Gal-(1->4)-[alpha-L-Fuc-(1->3)]-beta-D-GlcNAc derivative + GDP + H(+) [RHEA:77191]
  alpha-N-glycoloylneuraminosyl-(2->3)-beta-D-galactosyl-(1->4)-N-acetyl-beta-D-glucosaminyl-(1->3)-beta-D-galactosyl-(1->4)-N-acetyl-beta-D-glucosaminyl-(1->3)-beta-D-galactosyl-(1->4)-beta-D-glucosyl-(1<->1')-ceramide + GDP-beta-L-fucose = alpha-N-glycoloylneuraminosyl-(2->3)-beta-D-galactosyl-(1->4)-N-acetyl-beta-D-glucosaminyl-(1->3)-beta-D-galactosyl-(1->4)-[alpha-L-fucosyl-(1->3)]-N-acetyl-beta-D-glucosaminyl-(1->3)-beta-D-galactosyl-(1->4)-beta-D-glucosyl-(1<->1')-ceramide + GDP + H(+) [RHEA:48388]
Member: 4-galactosyl-N-acetylglucosaminide 3-alpha-L-fucosyltransferase (EC 2.4.1.152). Genes: ENSHHUG00000021092.1 (A0A4W5M6B8)
  an N-acetyl-alpha-neuraminyl-(2->3)-beta-D-galactosyl-(1->4)-N-acetyl-beta-D-glucosaminyl derivative + GDP-beta-L-fucose = an alpha-Neu5Ac-(2->3)-beta-D-Gal-(1->4)-[alpha-L-Fuc-(1->3)]-beta-D-GlcNAc derivative + GDP + H(+) [RHEA:56076]
  a beta-D-galactosyl-(1->4)-N-acetyl-beta-D-glucosaminyl derivative + GDP-beta-L-fucose = a beta-D-galactosyl-(1->4)-[alpha-L-fucosyl-(1->3)]-N-acetyl-beta-D-glucosaminyl derivative + GDP + H(+) [RHEA:14257]
  a neolactoside nLc4Cer + GDP-beta-L-fucose = a neolactoside III(3)-alpha-Fuc-nLc4Cer + GDP + H(+) [RHEA:48376]
  an alpha-Neu5Ac-(2->3)-beta-D-Gal-(1->4)-beta-D-GlcNAc-(1->3)-beta-D-Gal-(1->4)-beta-D-GlcNAc derivative + GDP-beta-L-fucose = an alpha-Neu5Ac-(2->3)-beta-D-Gal-(1->4)-beta-D-GlcNAc-(1->3)-beta-D-Gal-(1->4)-[alpha-L-Fuc-(1->3)]-beta-D-GlcNAc derivative + GDP + H(+) [RHEA:68044]
  beta-D-Gal-(1->4)-beta-D-GlcNAc-(1->3)-beta-D-Gal-(1->4)-D-Glc + GDP-beta-L-fucose = beta-D-Gal-(1->4)-[alpha-L-Fuc-(1->3)]-beta-D-GlcNAc-(1->3)-beta-D-Gal-(1->4)-D-Glc + GDP + H(+) [RHEA:77187]
  alpha-N-glycoloylneuraminosyl-(2->3)-beta-D-galactosyl-(1->4)-N-acetyl-beta-D-glucosaminyl-(1->3)-beta-D-galactosyl-(1->4)-N-acetyl-beta-D-glucosaminyl-(1->3)-beta-D-galactosyl-(1->4)-beta-D-glucosyl-(1<->1')-ceramide + GDP-beta-L-fucose = alpha-N-glycoloylneuraminosyl-(2->3)-beta-D-galactosyl-(1->4)-N-acetyl-beta-D-glucosaminyl-(1->3)-beta-D-galactosyl-(1->4)-[alpha-L-fucosyl-(1->3)]-N-acetyl-beta-D-glucosaminyl-(1->3)-beta-D-galactosyl-(1->4)-beta-D-glucosyl-(1<->1')-ceramide + GDP + H(+) [RHEA:48388]
  an alpha-L-Fuc-(1->2)-beta-D-Gal-(1->4)-beta-D-GlcNAc derivative + GDP-beta-L-fucose = an alpha-L-Fuc-(1->2)-beta-D-Gal-(1->4)-[alpha-L-Fuc-(1->3)]-beta-D-GlcNAc derivative + GDP + H(+) [RHEA:77191]
  alpha-D-galactosyl-(1->3)-beta-D-galactosyl-(1->4)-N-acetyl-beta-D-glucosaminyl-(1->3)-beta-D-galactosyl-(1->4)-beta-D-glucosyl-(1<->1')-ceramide + GDP-beta-L-fucose = a neolactoside IV(3)-alpha-Gal,III(3)-alpha-Fuc-nLc4Cer + GDP + H(+) [RHEA:48380]

Pathway: protein glycosylation (protein modification) in Hucho hucho. (part 1 of 2)
